N-glycan degradation in Rickenella mellea

Class: Glycan metabolism. Proteins placed by automatic annotation (unreviewed entries).

Other members. Genes: BD410DRAFT_817602 (A0A4R5XEQ4), BD410DRAFT_813136 (A0A4Y7QFD5)
